# Chromatin organisation > post-translational histone modification > PRC1 bifunctional histone ubiquitination and methylation reader complex > core components > modification writer component RING1

Organism: Secale cereale
Source: MapMan bin assignment (PLAZA 5.0)

Genes assigned to this bin (2):
- GWHGASIY004109
- GWHGASIY016257

Identifier: 12.3.6.1.2
Parent bin: Chromatin organisation > post-translational histone modification > PRC1 bifunctional histone ubiquitination and methylation reader complex > core components
